Protein export - Neoasaia chiangmaiensis
KEGG pathway nch03060
Organism: Neoasaia chiangmaiensis (Prokaryotes > Bacteria > Alphaproteobacteria > Neoasaia)
Projected from a reference pathway through KEGG orthologs, so not all of it need apply to this organism.
Class: Genetic Information Processing > Folding, sorting and degradation

The protein export is the active transport of proteins from the cytoplasm to the exterior of the cell, or to the periplasmic compartment in Gram-negative bacteria. The sec dependent pathway is the general protein export system that transports newly synthesized proteins into or across the cell membrane. The translocation channel is formed from a conserved trimeric membrane protein complex, called the Sec61/SecY complex. The twin-arginine translocation (Tat) pathway is another protein transport system that transports folded proteins in bacteria, archaea, and chloroplasts. Many Tat systems comprise three functionally different membrane proteins, TatA, TatB, and TatC, but TatA and TatE seem to have overlapping functions, with TatA having by far the more important role.

Genes:
A0U93_06190: preprotein translocase subunit SecY [K03076]
A0U93_11235: preprotein translocase subunit SecE [K03073]
A0U93_04685: preprotein translocase subunit SecG [K03075]
A0U93_02165: preprotein translocase subunit SecD [K03072]
A0U93_02160: preprotein translocase subunit SecF [K03074]
A0U93_10755: preprotein translocase subunit YajC [K03210]
A0U93_10895: membrane protein insertase YidC [K03217]
A0U93_04990: preprotein translocase subunit SecA [K03070; EC 7.4.2.8]
A0U93_03470: protein-export chaperone SecB [K03071]
A0U93_07650: hypothetical protein [K03071]
A0U93_05695: signal recognition particle protein [K03106; EC 3.6.5.4]
ffs (A0U93_14970): signal recognition particle sRNA small type [K01983]
A0U93_12550: signal recognition particle-docking protein FtsY [K03110]
A0U93_07965: preprotein translocase subunit TatA [K03116]
A0U93_01660: preprotein translocase subunit TatC [K03118]
A0U93_10795: S26 family signal peptidase [K03100; EC 3.4.21.89]
A0U93_01040: signal peptidase II [K03101; EC 3.4.23.36]
